A KEGG organism pathway
Organism: Nostoc punctiforme (Prokaryotes > Bacteria > Cyanobacteriota > Nostoc)
Projected from a reference pathway through KEGG orthologs, so not all of it need apply to this organism.

Reaction sequence 1 (genes listed for only part of it)
1. Glycine => L-Serine. 5,10-Methylenetetrahydrofolate + Glycine + H2O <=> Tetrahydrofolate + L-Serine (R00945, EC 2.1.2.1). Catalysed by glycine hydroxymethyltransferase: Npun_F5156.
2. L-Serine => Hydroxypyruvate. L-Serine + Glyoxylate <=> Hydroxypyruvate + Glycine (R00588, EC 2.6.1.45). Catalysed by alanine-glyoxylate transaminase / serine-glyoxylate transaminase / serine-pyruvate transaminase: Npun_F4445.
3. Hydroxypyruvate => D-Glycerate. Reaction R01388. No gene is listed for this step.
4. D-Glycerate => 2-Phospho-D-glycerate. Reaction R08572. No gene is listed for this step.
5. 2-Phospho-D-glycerate <=> Phosphoenolpyruvate. 2-Phospho-D-glycerate <=> Phosphoenolpyruvate + H2O (R00658, EC 4.2.1.11). Catalysed by enolase 1/2/3: Npun_R3508.
6. Phosphoenolpyruvate => Oxaloacetate. Orthophosphate + Oxaloacetate <=> H2O + Phosphoenolpyruvate + CO2 (R00345, EC 4.1.1.31). Catalysed by phosphoenolpyruvate carboxylase: Npun_F5459.
7. Oxaloacetate => (S)-Malate. (S)-Malate + NAD+ <=> Oxaloacetate + NADH + H+ (R00342, EC 1.1.1.37). Catalysed by malate dehydrogenase: Npun_R3934.
8. (S)-Malate => L-Malyl-CoA. Reaction R01256. No gene is listed for this step.
9. L-Malyl-CoA => Glyoxylate. Reaction R00473. No gene is listed for this step.
10. Glyoxylate => Glycine. Reaction R00588 (Npun_F4445), as in step 2 of reaction sequence 1.

Reaction sequence 2 (genes listed for only part of it)
1. Formaldehyde => Glycerone. Reaction R01440. No gene is listed for this step.
2. Glycerone => Glycerone phosphate. Reaction R01011. No gene is listed for this step.
3. Glycerone phosphate <=> D-Fructose 1,6-bisphosphate. D-Fructose 1,6-bisphosphate <=> Glycerone phosphate + D-Glyceraldehyde 3-phosphate (R01068, EC 4.1.2.13). Catalysed by fructose-bisphosphate aldolase, class II: Npun_F5584; fructose-bisphosphate aldolase, class I: Npun_R0192.
4. D-Fructose 1,6-bisphosphate => D-Fructose 6-phosphate. D-Fructose 1,6-bisphosphate + H2O <=> D-Fructose 6-phosphate + Orthophosphate (R00762, EC 3.1.3.11). Catalysed by fructose-1,6-bisphosphatase I: Npun_F4023; fructose-1,6-bisphosphatase II / sedoheptulose-1,7-bisphosphatase: Npun_F3917.

Further reactions
* Acetate <=> Acetyl phosphate. ATP + Acetate <=> ADP + Acetyl phosphate (R00315, EC 2.7.2.1). Catalysed by acetate kinase: Npun_F4874.
* Acetate <=> Acetyl-CoA. ATP + Acetate + CoA <=> AMP + Diphosphate + Acetyl-CoA (R00235, EC 6.2.1.1). Catalysed by acetyl-CoA synthetase: Npun_R6266.
* 5-Amino-6-(1-D-ribitylamino)uracil => 5-Amino-5-(4-hydroxybenzyl)-6-(D-ribitylimino)-5,6-dihydrouracil. 5-Amino-6-(1-D-ribitylamino)uracil + L-Tyrosine + S-Adenosyl-L-methionine <=> 5-Amino-5-(4-hydroxybenzyl)-6-(D-ribitylimino)-5,6-dihydrouracil + Iminoglycine + L-Methionine + 5'-Deoxyadenosine (R12161, EC 2.5.1.147). Catalysed by 5-amino-6-(D-ribitylamino)uracil---L-tyrosine 4-hydroxyphenyl transferase: Npun_R6205.
* 5-Amino-5-(4-hydroxybenzyl)-6-(D-ribitylimino)-5,6-dihydrouracil => 7,8-Didemethyl-8-hydroxy-5-deazariboflavin. 5-Amino-5-(4-hydroxybenzyl)-6-(D-ribitylimino)-5,6-dihydrouracil + S-Adenosyl-L-methionine <=> 7,8-Didemethyl-8-hydroxy-5-deazariboflavin + Ammonia + L-Methionine + 5'-Deoxyadenosine (R12162, EC 4.3.1.32). Catalysed by 7,8-didemethyl-8-hydroxy-5-deazariboflavin synthase: Npun_F4799.
* (2R)-O-Phospho-3-sulfolactate => (2R)-3-Sulfolactate. (2R)-O-Phospho-3-sulfolactate + H2O <=> (2R)-3-Sulfolactate + Orthophosphate (R05789, EC 3.1.3.71). Catalysed by 2-phosphosulfolactate phosphatase: Npun_R4542, Npun_R4854.
* (2R)-3-Sulfolactate => 3-Sulfopyruvate. (2R)-3-Sulfolactate + NAD+ <=> 3-Sulfopyruvate + NADH + H+ (R07136, EC 1.1.1.37). Catalysed by malate dehydrogenase: Npun_R3934.
* D-Fructose 6-phosphate => D-Fructose 1,6-bisphosphate. ATP + D-Fructose 6-phosphate <=> ADP + D-Fructose 1,6-bisphosphate (R00756, EC 2.7.1.11). Catalysed by ATP-dependent phosphofructokinase / diphosphate-dependent phosphofructokinase: Npun_R0482.
* 3-Phospho-D-glycerate => 3-Phosphonooxypyruvate. 3-Phospho-D-glycerate + NAD+ <=> 3-Phosphonooxypyruvate + NADH + H+ (R01513, EC 1.1.1.95). Catalysed by D-3-phosphoglycerate dehydrogenase / 2-oxoglutarate reductase: Npun_R5218.
* L-Serine => 5,10-Methylenetetrahydromethanopterin. L-Serine + 5,6,7,8-Tetrahydromethanopterin <=> 5,10-Methylenetetrahydromethanopterin + Glycine + H2O (R09099, EC 2.1.2.1). Catalysed by glycine hydroxymethyltransferase: Npun_F5156.
* 2-Phospho-D-glycerate <=> 3-Phospho-D-glycerate (R01518, EC 5.4.2.12). Catalysed by 2,3-bisphosphoglycerate-independent phosphoglycerate mutase: Npun_R4351.
* Pyruvate => Phosphoenolpyruvate. ATP + Pyruvate + H2O <=> AMP + Phosphoenolpyruvate + Orthophosphate (R00199, EC 2.7.9.2). Catalysed by pyruvate, water dikinase: Npun_F0017, Npun_F1309, Npun_R6166.
* S-(Hydroxymethyl)glutathione => S-Formylglutathione. S-(Hydroxymethyl)glutathione + NAD+ <=> S-Formylglutathione + NADH + H+ (R06983, EC 1.1.1.284). Catalysed by S-(hydroxymethyl)glutathione dehydrogenase / alcohol dehydrogenase: Npun_R1946.
* S-Formylglutathione => Formate. S-Formylglutathione + H2O <=> Formate + Glutathione (R00527, EC 3.1.2.12). Catalysed by S-formylglutathione hydrolase: Npun_F2276.

Compounds on the reference map, across all species
CO2; Pyruvate; Acetyl-CoA; Acetate; Oxaloacetate; Glycine; Glyoxylate; Formate; L-Serine; Formaldehyde; Phosphoenolpyruvate; L-Tyrosine; D-Fructose 6-phosphate; Tetrahydrofolate; Glycerone phosphate; D-Glyceraldehyde 3-phosphate; Methanol; 5,10-Methylenetetrahydrofolate; (S)-Malate; Hydroxypyruvate; Glycerone; 3-Phospho-D-glycerate; D-Ribulose 5-phosphate; Methylamine; Acetyl phosphate; D-Xylulose 5-phosphate; CO; D-Glycerate; 2-Oxoadipate; D-Fructose 1,6-bisphosphate; Tyramine; Dimethylamine; Trimethylamine; Sulfoacetaldehyde; 2-Phospho-D-glycerate; Methanofuran; Coenzyme F420; Formylmethanofuran; O-Phospho-L-serine; S-Formylglutathione; N-Methyl-L-glutamate; Reduced coenzyme F420; Trimethylamine N-oxide; 5,6,7,8-Tetrahydromethanopterin; 5-Formyl-5,6,7,8-tetrahydromethanopterin; Methane; 3-Phosphonooxypyruvate; Coenzyme M; 2-(Methylthio)ethanesulfonate; 5,10-Methenyltetrahydromethanopterin; L-Malyl-CoA; 5,10-Methylenetetrahydromethanopterin; 5-Methyl-5,6,7,8-tetrahydromethanopterin; Coenzyme B; 5-Amino-6-(1-D-ribitylamino)uracil; Coenzyme M 7-mercaptoheptanoylthreonine-phosphate heterodisulfide; 3-Sulfopyruvate; D-arabino-Hex-3-ulose 6-phosphate; (2R)-O-Phospho-3-sulfolactate; (2R)-3-Sulfolactate; S-(Hydroxymethyl)glutathione; (R)-(Homo)2-citrate; 2-Oxopimelate; 2-Oxosuberate; 7-Oxoheptanoic acid; 7-Mercaptoheptanoic acid; 7-Mercaptoheptanoylthreonine; (-)-threo-Iso(homo)2-citrate; (R)-(Homo)3-citrate; (-)-threo-Iso(homo)3-citrate; 5-Methyl-H4SPT; Tetrahydrosarcinapterin; Coenzyme F420-3; Coenzyme F420-1; Coenzyme F420-0; 7,8-Didemethyl-8-hydroxy-5-deazariboflavin; (2S)-Lactyl-2-diphospho-5'-guanosine; (2S)-2-Phospholactate; cis-(Homo)2-aconitate; cis-(Homo)3-aconitate; gamma-Glutamyltyramine; (5-Formylfuran-3-yl)methyl phosphate; [5-(Aminomethyl)furan-3-yl]methyl phosphate; [5-(Aminomethyl)furan-3-yl]methyl diphosphate; (4-{4-[2-(gamma-L-Glutamylamino)ethyl]phenoxymethyl}furan-2-yl)methanamine; 5-Amino-5-(4-hydroxybenzyl)-6-(D-ribitylimino)-5,6-dihydrouracil; Dehydro coenzyme F420-0; Enolpyruvoyl-2-diphospho-5'-guanosine

This pathway is Methane metabolism - Nostoc punctiforme.
KEGG pathway npu00680
Class: Metabolism > Energy metabolism

Methane is metabolized principally by methanotrophs and methanogens in the global carbon cycle. Methanotrophs consume methane as the only source of carbon, while methanogens produce methane as a metabolic byproduct. Methylotrophs, which are microorganisms that can obtain energy for growth by oxidizing one-carbon compounds, such as methanol and methane, are situated between methanotrophs and methanogens. Methanogens can obtain energy for growth by converting a limited number of substrates to methane under anaerobic conditions. Three types of methanogenic pathways are known: CO2 to methane, methanol to methane, and acetate to methane. Methanogens use 2-mercaptoethanesulfonate (CoM; coenzyme M) as the terminal methyl carrier in methanogenesis and have four enzymes for CoM biosynthesis. Coenzyme B-Coenzyme M heterodisulfide reductase (Hdr), requiring for the final reaction steps of methanogenic pathway, is divided into two types: cytoplasmic HdrABC in most methanogens and membrane-bound HdrED in Methanosarcina species. In methanotrophs and methyltrophs methane is oxidized to form formaldehyde, which is at the diverging point for further oxidation to CO2 for energy source and assimilation for biosynthesis. There are three pathways that convert formaldehyde to C2 or C3 compounds: serine pathway, ribulose monophosphate pathway, and xylulose monophosphate pathway. The first two pathways are found in prokaryotes and the third is found in yeast. As a special case of methylotrophs, various amines can be used as carbon sources in trimethylamine metabolism.

Related pathways
* Glycolysis / Gluconeogenesis; Pentose phosphate pathway; Glycine, serine and threonine metabolism; Lysine biosynthesis; Glyoxylate and dicarboxylate metabolism; Other carbon fixation pathways; Riboflavin metabolism; Folate biosynthesis; Nitrogen metabolism; Sulfur metabolism
